IMP biosynthesis via de novo pathway in Arachnia propionica

Class: Purine metabolism. Proteins placed by automatic annotation (unreviewed entries).

Sub-pathway: IMP from 5-formamido-1-(5-phospho-D-ribosyl)imidazole-4-carboxamide
Step 1 of 1: IMP cyclohydrolase (EC 3.5.4.10); phosphoribosylaminoimidazolecarboxamide formyltransferase (EC 2.1.2.3). Genes: purH (NCTC12967_02050, A0A3S4U6K6)
  IMP + H2O = 5-formamido-1-(5-phospho-D-ribosyl)imidazole-4-carboxamide [RHEA:18445]
  (6R)-10-formyltetrahydrofolate + 5-amino-1-(5-phospho-beta-D-ribosyl)imidazole-4-carboxamide = 5-formamido-1-(5-phospho-D-ribosyl)imidazole-4-carboxamide + (6S)-5,6,7,8-tetrahydrofolate [RHEA:22192]

Sub-pathway: N(1)-(5-phospho-D-ribosyl)glycinamide from 5-phospho-alpha-D-ribose 1-diphosphate
Step 1 of 2: amidophosphoribosyltransferase (EC 2.4.2.14). Genes: purF (NCTC12967_02475, A0A3S4UW03)
  5-phospho-beta-D-ribosylamine + L-glutamate + diphosphate = 5-phospho-alpha-D-ribose 1-diphosphate + L-glutamine + H2O [RHEA:14905]
Step 2 of 2: phosphoribosylamine--glycine ligase (EC 6.3.4.13). Genes: purD (NCTC12967_00482, A0A3S4UT60)
  5-phospho-beta-D-ribosylamine + glycine + ATP = N(1)-(5-phospho-beta-D-ribosyl)glycinamide + ADP + phosphate + H(+) [RHEA:17453]

Sub-pathway: N(2)-formyl-N(1)-(5-phospho-D-ribosyl)glycinamide from N(1)-(5-phospho-D-ribosyl)glycinamide (10-formyl THF route)
Step 1 of 1: phosphoribosylglycinamide formyltransferase 1 (EC 2.1.2.2). Genes: purN (NCTC12967_02051, A0A448N011)
  N(1)-(5-phospho-beta-D-ribosyl)glycinamide + (6R)-10-formyltetrahydrofolate = N(2)-formyl-N(1)-(5-phospho-beta-D-ribosyl)glycinamide + (6S)-5,6,7,8-tetrahydrofolate + H(+) [RHEA:15053]

Sub-pathway: 5-amino-1-(5-phospho-D-ribosyl)imidazole from N(2)-formyl-N(1)-(5-phospho-D-ribosyl)glycinamide
Step 1 of 2: phosphoribosylformylglycinamidine synthase (EC 6.3.5.3). Genes: yexA (NCTC12967_00495, A0A3N4DA32), purL (NCTC12967_00576, A0A448MW37)
  N(2)-formyl-N(1)-(5-phospho-beta-D-ribosyl)glycinamide + L-glutamine + ATP + H2O = 2-formamido-N(1)-(5-O-phospho-beta-D-ribosyl)acetamidine + L-glutamate + ADP + phosphate + H(+) [RHEA:17129]
Step 1 of 2: phosphoribosylformylglycinamidine synthase (EC 6.3.5.3); glutaminase (EC 3.5.1.2). Genes: purQ (NCTC12967_00496, A0A3N4CYD8)
  N(2)-formyl-N(1)-(5-phospho-beta-D-ribosyl)glycinamide + L-glutamine + ATP + H2O = 2-formamido-N(1)-(5-O-phospho-beta-D-ribosyl)acetamidine + L-glutamate + ADP + phosphate + H(+) [RHEA:17129]
  L-glutamine + H2O = L-glutamate + NH4(+) [RHEA:15889]
Step 2 of 2: phosphoribosylformylglycinamidine cyclo-ligase (EC 6.3.3.1). Genes: purM (NCTC12967_02474, A0A3S4U1T0)
  2-formamido-N(1)-(5-O-phospho-beta-D-ribosyl)acetamidine + ATP = 5-amino-1-(5-phospho-beta-D-ribosyl)imidazole + ADP + phosphate + H(+) [RHEA:23032]

Sub-pathway: 5-amino-1-(5-phospho-D-ribosyl)imidazole-4-carboxylate from 5-amino-1-(5-phospho-D-ribosyl)imidazole (N5-CAIR route)
Step 1 of 2: 5-(carboxyamino)imidazole ribonucleotide synthase (EC 6.3.4.18). Genes: purK (NCTC12967_00898, A0A448MWU3)
  5-amino-1-(5-phospho-beta-D-ribosyl)imidazole + hydrogencarbonate + ATP = 5-carboxyamino-1-(5-phospho-D-ribosyl)imidazole + ADP + phosphate + 2 H(+) [RHEA:19317]
Step 2 of 2: 5-(carboxyamino)imidazole ribonucleotide mutase (EC 5.4.99.18). Genes: purE (NCTC12967_00899, A0A448MWX6)
  5-carboxyamino-1-(5-phospho-D-ribosyl)imidazole + H(+) = 5-amino-1-(5-phospho-D-ribosyl)imidazole-4-carboxylate [RHEA:13193]

Sub-pathway: 5-amino-1-(5-phospho-D-ribosyl)imidazole-4-carboxamide from 5-amino-1-(5-phospho-D-ribosyl)imidazole-4-carboxylate
Step 1 of 2: phosphoribosylaminoimidazolesuccinocarboxamide synthase (EC 6.3.2.6). Genes: purC (NCTC12967_00492, A0A448MVP6)
  5-amino-1-(5-phospho-D-ribosyl)imidazole-4-carboxylate + L-aspartate + ATP = (2S)-2-[5-amino-1-(5-phospho-beta-D-ribosyl)imidazole-4-carboxamido]succinate + ADP + phosphate + 2 H(+) [RHEA:22628]
Step 2 of 2: adenylosuccinate lyase (EC 4.3.2.2). Genes: purB (NCTC12967_00483, A0A448MVU0)
  N(6)-(1,2-dicarboxyethyl)-AMP = fumarate + AMP [RHEA:16853]
  (2S)-2-[5-amino-1-(5-phospho-beta-D-ribosyl)imidazole-4-carboxamido]succinate = 5-amino-1-(5-phospho-beta-D-ribosyl)imidazole-4-carboxamide + fumarate [RHEA:23920]

Sub-pathway: formate from 10-formyl-5,6,7,8-tetrahydrofolate
Step 1 of 1: formyltetrahydrofolate deformylase (EC 3.5.1.10). Genes: purU (NCTC12967_01071, A0A3S4XY03)
  (6R)-10-formyltetrahydrofolate + H2O = (6S)-5,6,7,8-tetrahydrofolate + formate + H(+) [RHEA:19833]
